Dimethylallyl diphosphate biosynthesis in Bifidobacterium goeldii

Class: Isoprenoid biosynthesis. Proteins placed by automatic annotation (unreviewed entries).

Sub-pathway: dimethylallyl diphosphate from (2E)-4-hydroxy-3-methylbutenyl diphosphate
Step 1 of 1: 4-hydroxy-3-methylbut-2-enyl diphosphate reductase (EC 1.17.7.4). Genes: ispH (D2E25_0539, A0A430FN35)
  isopentenyl diphosphate + 2 oxidized [2Fe-2S]-[ferredoxin] + H2O = (2E)-4-hydroxy-3-methylbut-2-enyl diphosphate + 2 reduced [2Fe-2S]-[ferredoxin] + 2 H(+) [RHEA:24488]
  dimethylallyl diphosphate + 2 oxidized [2Fe-2S]-[ferredoxin] + H2O = (2E)-4-hydroxy-3-methylbut-2-enyl diphosphate + 2 reduced [2Fe-2S]-[ferredoxin] + 2 H(+) [RHEA:24825]
